Organism: Thellungiella parvula
Source: PlantRegMap
Method: promoter motif matches that lie in conserved elements or pass the FunTFBS conservation filter

Targets with a functional binding site (FunTFBS) (85):
Tp6g06760, Tp1g39950, Tp5g33760, Tp5g07740, Tp4g13750, Tp7g13820, Tp5g33160, Tp2g13900, Tp4g29280, Tp1g10820, Tp7g20960, Tp7g31130, Tp2g13320, Tp4g18880, Tp7g20800, Tp5g29190, Tp1g41840, Tp7g29360, Tp3g14500, Tp5g35360, Tp1g26180, Tp1g39150, Tp3g31090, Tp2g28190, Tp5g06820,
Tp3g22750, Tp7g33550, Tp7g18530, Tp7g22060, Tp6g24440, Tp3g21850, Tp3g06300, Tp6g26560, Tp6g32620, Tp4g15880, Tp2g25560, Tp6g26550, Tp7g23130, Tp1g33560, Tp6g01930, Tp4g28320, Tp3g10730, Tp7g33020, Tp6g24450, Tp4g10110, Tp5g00490, Tp4g21100, Tp1g15360, Tp3g10740, Tp7g29350,
Tp5g30800, Tp6g13810, Tp2g03160, Tp1g35100, Tp2g10720, Tp7g30520, Tp1g22640, Tp1g33390, Tp3g13920, Tp6g34220, Tp4g02220, Tp1g39160, Tp1g12070, Tp1g02090, Tp4g04810, Tp3g00120, Tp3g07280, Tp5g31130, Tp5g23840, Tp5g31140, Tp3g11390, Tp4g20720, Tp5g09280, Tp7g28380, Tp2g22600,
Tp4g23490, Tp1g18590, Tp2g24590, Tp1g15350, Tp4g01880, Tp3g09380, Tp7g18100, Tp6g17500, Tp1g05580, Tp3g06930

Targets with a motif in a conserved element (330):
Tp1g00220, Tp1g00590, Tp1g00640, Tp1g01070, Tp1g01650, Tp1g01710, Tp1g02270, Tp1g03230, Tp1g03240, Tp1g03330, Tp1g03630, Tp1g03850, Tp1g04080, Tp1g04410, Tp1g04610, Tp1g05410, Tp1g06550, Tp1g07820, Tp1g10480, Tp1g10490, Tp1g10700, Tp1g12120, Tp1g12700, Tp1g13440, Tp1g14490,
Tp1g14990, Tp1g15580, Tp1g16400, Tp1g16450, Tp1g16900, Tp1g17120, Tp1g17500, Tp1g18500, Tp1g18920, Tp1g20280, Tp1g20390, Tp1g20780, Tp1g22020, Tp1g23060, Tp1g25280, Tp1g25330, Tp1g26220, Tp1g26370, Tp1g27750, Tp1g27800, Tp1g29470, Tp1g33520, Tp1g35830, Tp1g37280, Tp1g37580,
Tp1g39070, Tp1g40460, Tp1g41120, Tp1g41150, Tp2g00300, Tp2g00790, Tp2g02180, Tp2g06520, Tp2g06540, Tp2g06890, Tp2g08140, Tp2g08430, Tp2g10550, Tp2g11240, Tp2g11980, Tp2g12000, Tp2g12730, Tp2g12940, Tp2g13050, Tp2g13590, Tp2g16980, Tp2g17020, Tp2g22000, Tp2g22070, Tp2g22430,
Tp2g22860, Tp2g25130, Tp2g25620, Tp2g27110, Tp2g28220, Tp2g28830, Tp2g29870, Tp2g29900, Tp2g30140, Tp2g30340, Tp2g30420, Tp3g00480, Tp3g00560, Tp3g01020, Tp3g02040, Tp3g02220, Tp3g02340, Tp3g02350, Tp3g03310, Tp3g03660, Tp3g05660, Tp3g05810, Tp3g07040, Tp3g07900, Tp3g08000,
Tp3g08030, Tp3g08610, Tp3g09800, Tp3g09900, Tp3g10520, Tp3g11680, Tp3g11760, Tp3g11870, Tp3g11900, Tp3g12400, Tp3g13840, Tp3g15210, Tp3g15220, Tp3g15540, Tp3g16150, Tp3g16420, Tp3g17450, Tp3g17550, Tp3g17750, Tp3g18680, Tp3g18940, Tp3g20660, Tp3g21410, Tp3g21420, Tp3g21760,
Tp3g22270, Tp3g22290, Tp3g23600, Tp3g24610, Tp3g27060, Tp3g28970, Tp3g29400, Tp3g33910, Tp4g00550, Tp4g01040, Tp4g01860, Tp4g02380, Tp4g02390, Tp4g02460, Tp4g05830, Tp4g11640, Tp4g12370, Tp4g15480, Tp4g16720, Tp4g16730, Tp4g18340, Tp4g19560, Tp4g20020, Tp4g20380, Tp4g20900,
Tp4g21210, Tp4g22000, Tp4g22260, Tp4g22720, Tp4g22880, Tp4g22930, Tp4g23960, Tp4g24870, Tp4g26990, Tp4g27080, Tp4g27220, Tp4g27890, Tp4g28330, Tp4g28340, Tp4g28820, Tp4g28850, Tp4g29050, Tp4g29640, Tp4g29650, Tp4g29950, Tp4g29960, Tp5g00090, Tp5g01740, Tp5g02110, Tp5g02340,
Tp5g02410, Tp5g04150, Tp5g04830, Tp5g04850, Tp5g06170, Tp5g06390, Tp5g06810, Tp5g06830, Tp5g07220, Tp5g08530, Tp5g08550, Tp5g08950, Tp5g08960, Tp5g09320, Tp5g09460, Tp5g09950, Tp5g10980, Tp5g12700, Tp5g13060, Tp5g13580, Tp5g14280, Tp5g14500, Tp5g14720, Tp5g15650, Tp5g23030,
Tp5g23200, Tp5g24940, Tp5g24980, Tp5g25000, Tp5g25340, Tp5g26250, Tp5g27030, Tp5g28130, Tp5g29070, Tp5g29150, Tp5g29600, Tp5g29940, Tp5g29990, Tp5g30720, Tp5g32600, Tp5g34400, Tp5g34590, Tp5g35230, Tp5g35800, Tp5g36030, Tp6g01160, Tp6g01650, Tp6g01700, Tp6g02020, Tp6g02670,
Tp6g02980, Tp6g04320, Tp6g05370, Tp6g05390, Tp6g05550, Tp6g07750, Tp6g08550, Tp6g09920, Tp6g13300, Tp6g13310, Tp6g13450, Tp6g14650, Tp6g15120, Tp6g15430, Tp6g15450, Tp6g15570, Tp6g15630, Tp6g16110, Tp6g16710, Tp6g16830, Tp6g16970, Tp6g17080, Tp6g19840, Tp6g20170, Tp6g20180,
Tp6g20310, Tp6g21410, Tp6g21420, Tp6g23590, Tp6g24810, Tp6g25520, Tp6g25990, Tp6g26690, Tp6g26700, Tp6g26930, Tp6g27300, Tp6g29240, Tp6g29260, Tp6g30000, Tp6g30370, Tp6g30630, Tp6g32180, Tp6g32510, Tp6g34100, Tp6g34600, Tp6g35540, Tp6g36260, Tp6g38690, Tp6g38960, Tp6g39680,
Tp6g39940, Tp6g40180, Tp6g40890, Tp7g00100, Tp7g00820, Tp7g00840, Tp7g01070, Tp7g05120, Tp7g05190, Tp7g05520, Tp7g05690, Tp7g10090, Tp7g12580, Tp7g12720, Tp7g12820, Tp7g14660, Tp7g14670, Tp7g15100, Tp7g16030, Tp7g16620, Tp7g16630, Tp7g16830, Tp7g19390, Tp7g19650, Tp7g20350,
Tp7g21880, Tp7g23690, Tp7g23700, Tp7g23900, Tp7g24360, Tp7g24470, Tp7g24890, Tp7g25390, Tp7g25770, Tp7g26250, Tp7g26630, Tp7g26860, Tp7g26940, Tp7g27630, Tp7g27640, Tp7g28960, Tp7g29180, Tp7g29200, Tp7g31350, Tp7g32250, Tp7g32510, Tp7g32600, Tp7g32610, Tp7g33520, Tp7g35050,
Tp7g35700, Tp7g36130, Tp7g36160, Tp7g36730, Tp7g36870

Regulon: Tp2g20050 targets
